A KEGG organism pathway
Organism: Borrelia garinii subsp. bavariensis (Prokaryotes > Bacteria > Spirochaetota > Borreliella)
Derived from the reference map by orthology, which does not show that the pathway is active here.

Reaction sequence 1
1. UMP <=> UDP. ATP + UMP <=> ADP + UDP (R00158, EC 2.7.4.22). Catalysed by uridylate kinase: smbA (BG0582).
2. UDP <=> UTP. ATP + UDP <=> ADP + UTP (R00156, EC 2.7.4.6). Catalysed by nucleoside-diphosphate kinase: ndk (BG0476).
3. UTP => CTP. ATP + UTP + Ammonia <=> ADP + Orthophosphate + CTP (R00571, EC 6.3.4.2). Catalysed by CTP synthase: pyrG (BG0586). Alternatively: ATP + UTP + L-Glutamine + H2O <=> ADP + Orthophosphate + CTP + L-Glutamate (R00573, EC 6.3.4.2). Catalysed by CTP synthase: pyrG.
4. CTP <=> CDP. ATP + CDP <=> ADP + CTP (R00570, EC 2.7.4.6). Catalysed by nucleoside-diphosphate kinase: ndk.

Further reactions
dUDP <=> dUTP. ATP + dUDP <=> ADP + dUTP (R02331, EC 2.7.4.6). Catalysed by nucleoside-diphosphate kinase: ndk.
dTMP => dTDP. ATP + dTMP <=> ADP + dTDP (R02094, EC 2.7.4.9). Catalysed by dTMP kinase: tmk (BG0819).
dTDP <=> dTTP. ATP + dTDP <=> ADP + dTTP (R02093, EC 2.7.4.6). Catalysed by nucleoside-diphosphate kinase: ndk.
Uridine => UMP. ATP + Uridine <=> ADP + UMP (R00964, EC 2.7.1.48). Catalysed by uridine kinase: udk (BG0015).
Uridine => UMP. UTP + Uridine <=> UDP + UMP (R00967). Catalysed by uridine kinase: udk.
Uridine => UMP. GTP + Uridine <=> GDP + UMP (R00968, EC 2.7.1.48). Catalysed by uridine kinase: udk.
Uridine => UMP. ITP + Uridine <=> IDP + UMP (R00970). Catalysed by uridine kinase: udk.
Uridine => UMP. dGTP + Uridine <=> dGDP + UMP (R01880). Catalysed by uridine kinase: udk.
Uridine => UMP. dTTP + Uridine <=> dTDP + UMP (R02097). Catalysed by uridine kinase: udk.
Uridine => UMP. dCTP + Uridine <=> dCDP + UMP (R02327). Catalysed by uridine kinase: udk.
Uridine => UMP. dUTP + Uridine <=> dUDP + UMP (R02332). Catalysed by uridine kinase: udk.
dUMP => dUDP. ATP + dUMP <=> ADP + dUDP (R02098, EC 2.7.4.9). Catalysed by dTMP kinase: tmk.
Deoxyuridine => dUMP. ATP + Deoxyuridine <=> ADP + dUMP (R02099, EC 2.7.1.21). Catalysed by thymidine kinase: tdk (BG0816).
Thymidine => dTMP. ATP + Thymidine <=> ADP + dTMP (R01567, EC 2.7.1.21). Catalysed by thymidine kinase: tdk.
Cytidine => CMP. ATP + Cytidine <=> ADP + CMP (R00513, EC 2.7.1.48). Catalysed by uridine kinase: udk.
Cytidine => CMP. UTP + Cytidine <=> UDP + CMP (R00516). Catalysed by uridine kinase: udk.
CMP <=> CDP. ATP + CMP <=> ADP + CDP (R00512, EC 2.7.4.25). Catalysed by CMP/dCMP kinase: BG0844, cmk (BG0130).
dCDP <=> dCTP. ATP + dCDP <=> ADP + dCTP (R02326, EC 2.7.4.6). Catalysed by nucleoside-diphosphate kinase: ndk.
dCMP <=> dCDP. ATP + dCMP <=> ADP + dCDP (R01665, EC 2.7.4.25). Catalysed by CMP/dCMP kinase: BG0844, cmk.
2'-Deoxy-5-hydroxymethylcytidine-5'-diphosphate => 2'-Deoxy-5-hydroxymethylcytidine-5'-triphosphate. 2'-Deoxy-5-hydroxymethylcytidine-5'-diphosphate + ATP <=> 2'-Deoxy-5-hydroxymethylcytidine-5'-triphosphate + ADP (R00139, EC 2.7.4.6). Catalysed by nucleoside-diphosphate kinase: ndk.
Deoxycytidine => Deoxyuridine. Deoxycytidine + H2O <=> Deoxyuridine + Ammonia (R02485, EC 3.5.4.5). Catalysed by cytidine deaminase: cdd (BG0636).
Cytidine => CMP. GTP + Cytidine <=> GDP + CMP (R00517, EC 2.7.1.48). Catalysed by uridine kinase: udk.
Cytidine => CMP. dATP + Cytidine <=> dADP + CMP (R01548). Catalysed by uridine kinase: udk.
Cytidine => Uridine. Cytidine + H2O <=> Uridine + Ammonia (R01878, EC 3.5.4.5). Catalysed by cytidine deaminase: cdd.
Cytidine => CMP. dGTP + Cytidine <=> dGDP + CMP (R02091). Catalysed by uridine kinase: udk.
Cytidine => CMP. dCTP + Cytidine <=> dCDP + CMP (R02371). Catalysed by uridine kinase: udk.
Cytidine => CMP. dUTP + Cytidine <=> dUDP + CMP (R02372). Catalysed by uridine kinase: udk.
2',3'-Cyclic UMP => 3'-UMP. 2',3'-Cyclic UMP + H2O <=> 3'-UMP (R03538, EC 3.1.4.16). Catalysed by 2',3'-cyclic-nucleotide 2'-phosphodiesterase: BG0517.
2',3'-Cyclic CMP => 3'-CMP. 2',3'-Cyclic CMP + H2O <=> 3'-CMP (R03929, EC 3.1.4.16). Catalysed by 2',3'-cyclic-nucleotide 2'-phosphodiesterase: BG0517.

This pathway is Pyrimidine metabolism - Borrelia garinii subsp. bavariensis.
KEGG pathway bga00240
Class: Metabolism > Nucleotide metabolism

Modules complete in this genome
Pyrimidine ribonucleotide biosynthesis, UMP => UDP/UTP,CDP/CTP (M00052)
